# Autophagy - other - Dictyostelium purpureum (cellular slime mold)
KEGG pathway dpp04136
Organism: Dictyostelium purpureum (cellular slime mold) (Eukaryotes > Protists > Amoebozoa > Dictyostelia)
The steps and any description are KEGG's general ones. This genome's genes are matched to them by orthology.
Class: Cellular Processes > Transport and catabolism

Autophagy is a degradative pathway for the removal of cytoplasmic materials in eukaryotic cells, and is characterized by the formation of a double-membrane structure called the autophagosome, either in a housekeeping capacity or during stress and senescence. The process of autophagy could be divided into several stages: induction, vesicle nucleation, elongation and closure, and fusion and digestion. Most essential autophagic machineries are conserved throughout eukaryotes (see map04140 for animals and map04138 for fungi). This map is for other eukaryotes including plants and protists, where autophagy related genes (ATGs) play similar roles in the life cycle. However, autophagy has been relatively less studied in lower eukaryotes.

Interactions and regulation (reference wiring, genes placed by orthology):
DICPUDRAFT_148338 [RAPTOR] binds DICPUDRAFT_49312 [MTOR].
DICPUDRAFT_49312 [MTOR] binds DICPUDRAFT_43792 [MLST8].
The complex of DICPUDRAFT_148338 [RAPTOR] + DICPUDRAFT_49312 [MTOR] + DICPUDRAFT_43792 [MLST8] inhibits the complex of DICPUDRAFT_159087 [ULK2] + DICPUDRAFT_87909 [ATG101] by phosphorylation.
The complex of DICPUDRAFT_148338 [RAPTOR] + DICPUDRAFT_49312 [MTOR] + DICPUDRAFT_43792 [MLST8] activates DICPUDRAFT_155594 [IGBP1].
DICPUDRAFT_155594 [IGBP1] activates DICPUDRAFT_91511 [PPP2C].
DICPUDRAFT_91511 [PPP2C] inhibits the complex of DICPUDRAFT_159087 [ULK2] + DICPUDRAFT_87909 [ATG101] by dephosphorylation.
DICPUDRAFT_155819 [PIK3C3] activates 1-Phosphatidyl-D-myo-inositol by phosphorylation.
DICPUDRAFT_41378 [ATG10L] activates DICPUDRAFT_74321 [ATG12].
DICPUDRAFT_80751 [ATG5] binds DICPUDRAFT_74321 [ATG12].
DICPUDRAFT_160021 [ATG16L1] binds the complex of DICPUDRAFT_74321 [ATG12] + DICPUDRAFT_80751 [ATG5].
The complex of DICPUDRAFT_160021 [ATG16L1] + DICPUDRAFT_74321 [ATG12] + DICPUDRAFT_80751 [ATG5] indirectly activates DICPUDRAFT_24153 [GABARAP]/DICPUDRAFT_53332 [GABARAP]/DICPUDRAFT_77947 [GABARAP].
The complex of DICPUDRAFT_160021 [ATG16L1] + DICPUDRAFT_74321 [ATG12] + DICPUDRAFT_80751 [ATG5] activates DICPUDRAFT_48588 [ATG3].
DICPUDRAFT_48588 [ATG3] activates DICPUDRAFT_24153 [GABARAP]/DICPUDRAFT_53332 [GABARAP]/DICPUDRAFT_77947 [GABARAP].
DICPUDRAFT_99239 [ATG4]/DICPUDRAFT_99299 [ATG4] activates DICPUDRAFT_24153 [GABARAP]/DICPUDRAFT_53332 [GABARAP]/DICPUDRAFT_77947 [GABARAP].
DICPUDRAFT_99239 [ATG4]/DICPUDRAFT_99299 [ATG4] inhibits the complex of DICPUDRAFT_24153 [GABARAP]/DICPUDRAFT_53332 [GABARAP]/DICPUDRAFT_77947 [GABARAP] + Phosphatidylethanolamine.
DICPUDRAFT_156564 [ATG7] activates DICPUDRAFT_74321 [ATG12] and DICPUDRAFT_24153 [GABARAP]/DICPUDRAFT_53332 [GABARAP]/DICPUDRAFT_77947 [GABARAP].

Genes:
DICPUDRAFT_155819: phosphatidylinositol 3-kinase [K00914; EC 2.7.1.137]
DICPUDRAFT_91511: protein phosphatase 2A catalytic subunit [K04382; EC 3.1.3.16]
DICPUDRAFT_49312: protein kinase, atypical group [K07203; EC 2.7.11.1]
DICPUDRAFT_148338: hypothetical protein [K07204]
DICPUDRAFT_43792: WD40 repeat-containing protein [K08266]
DICPUDRAFT_159087: hypothetical protein [K08269; EC 2.7.11.1]
DICPUDRAFT_153587: hypothetical protein [K08333; EC 2.7.11.1]
DICPUDRAFT_97940: hypothetical protein [K08334]
DICPUDRAFT_74321: hypothetical protein [K08336]
DICPUDRAFT_156564: hypothetical protein [K08337]
DICPUDRAFT_80751: hypothetical protein [K08339]
DICPUDRAFT_24153: hypothetical protein [K08341]
DICPUDRAFT_53332: hypothetical protein [K08341]
DICPUDRAFT_77947: hypothetical protein [K08341]
DICPUDRAFT_99239: hypothetical protein [K08342; EC 3.4.22.-]
DICPUDRAFT_99299: hypothetical protein [K08342; EC 3.4.22.-]
DICPUDRAFT_48588: hypothetical protein [K08343]
DICPUDRAFT_155594: hypothetical protein [K17606]
DICPUDRAFT_41378: hypothetical protein [K17888]
DICPUDRAFT_160021: hypothetical protein [K17890]
DICPUDRAFT_89864: hypothetical protein [K17906]
DICPUDRAFT_45639: hypothetical protein [K17907]
DICPUDRAFT_33979: hypothetical protein [K17908]
DICPUDRAFT_87909: hypothetical protein [K19730]
